Pathway: Pentose and glucuronate interconversions - Clostridium cochlearium
KEGG pathway ccoh00040
Organism: Clostridium cochlearium (Prokaryotes > Bacteria > Clostridia > Clostridium)
Projected from a reference pathway through KEGG orthologs, so not all of it need apply to this organism.
Class: Metabolism > Carbohydrate metabolism

Reactions
D-Glucose 1-phosphate => UDP-glucose. UTP + D-Glucose 1-phosphate <=> Diphosphate + UDP-glucose (R00289, EC 2.7.7.9). Catalysed by UTP--glucose-1-phosphate uridylyltransferase: gtaB (SAMEA4530647_1937).
D-Ribulose 5-phosphate <=> D-Xylulose 5-phosphate (R01529, EC 5.1.3.1). Catalysed by ribulose-phosphate 3-epimerase: rpe (SAMEA4530647_1040).
